# DNA damage response > mismatch repair (MMR) > MSH2-x mismatch repair heterodimer components > component MSH3

Organism: Davidia involucrata
Source: MapMan bin assignment (PLAZA 5.0)

Genes assigned to this bin (1):
- Dinv28450

Identifier: 14.7.1.2
Parent bin: DNA damage response > mismatch repair (MMR) > MSH2-x mismatch repair heterodimer components
